Organism: Pseudoalteromonas arctica. Proteins placed by automatic annotation (unreviewed entries).

Sub-pathway: (S)-dihydroorotate from bicarbonate
Step 1 of 3: carbamoyl-phosphate synthase (glutamine-hydrolyzing) (EC 6.3.5.5); glutaminase (EC 3.5.1.2). Genes: carA (HHO47_01190, A0A7Y0DPY8)
  hydrogencarbonate + L-glutamine + 2 ATP + H2O = carbamoyl phosphate + L-glutamate + 2 ADP + phosphate + 2 H(+) [RHEA:18633]
  L-glutamine + H2O = L-glutamate + NH4(+) [RHEA:15889]
Step 1 of 3: carbamoyl-phosphate synthase (glutamine-hydrolyzing) (EC 6.3.5.5); carbamoyl-phosphate synthase (ammonia) (EC 6.3.4.16). Genes: carB (HHO47_01185, A0A7Y0DQ11)
  hydrogencarbonate + L-glutamine + 2 ATP + H2O = carbamoyl phosphate + L-glutamate + 2 ADP + phosphate + 2 H(+) [RHEA:18633]
  hydrogencarbonate + NH4(+) + 2 ATP = carbamoyl phosphate + 2 ADP + phosphate + 2 H(+) [RHEA:18029]
Step 2 of 3: aspartate carbamoyltransferase (EC 2.1.3.2). Genes: HHO47_13130 (A0A7Y0HBK3)
  carbamoyl phosphate + L-aspartate = N-carbamoyl-L-aspartate + phosphate + H(+) [RHEA:20013]
Step 3 of 3: dihydroorotase (EC 3.5.2.3). Genes: pyrC (HHO47_06805, A0A7Y0DS33)
  (S)-dihydroorotate + H2O = N-carbamoyl-L-aspartate + H(+) [RHEA:24296]

Sub-pathway: orotate from (S)-dihydroorotate (quinone route)
Step 1 of 1: dihydroorotate dehydrogenase (quinone) (EC 1.3.5.2). Genes: pyrD (HHO47_00530, A0A7Y0H998)
  (S)-dihydroorotate + a quinone = orotate + a quinol [RHEA:30187]

Sub-pathway: UMP from orotate
Step 1 of 2: orotate phosphoribosyltransferase (EC 2.4.2.10). Genes: pyrE (HHO47_11200, A0A7Y0DTI9)
  orotidine 5'-phosphate + diphosphate = orotate + 5-phospho-alpha-D-ribose 1-diphosphate [RHEA:10380]
Step 2 of 2: orotidine-5'-phosphate decarboxylase (EC 4.1.1.23). Genes: pyrF (HHO47_15705, A0A7Y0DV67)
  orotidine 5'-phosphate + H(+) = UMP + CO2 [RHEA:11596]

Pathway: UMP biosynthesis via de novo pathway (pyrimidine metabolism) in Pseudoalteromonas arctica.
